Pathway: Phosphonate and phosphinate metabolism - Leptinotarsa decemlineata (Colorado potato beetle)
KEGG pathway ldc00440
Organism: Leptinotarsa decemlineata (Colorado potato beetle) (Eukaryotes > Animals > Insects > Coleoptera)
Projected from a reference pathway through KEGG orthologs, so not all of it need apply to this organism.
Class: Metabolism > Metabolism of other amino acids

Reactions:
- 2-Aminoethylphosphonate => CMP-2-aminoethylphosphonate. CTP + 2-Aminoethylphosphonate <=> Diphosphate + CMP-2-aminoethylphosphonate (R04247, EC 2.7.7.14). Catalysed by ethanolamine-phosphate cytidylyltransferase: Pect (111508728).
- CMP-2-aminoethylphosphonate => Diacylglyceryl-2-aminoethylphosphonate. CMP-2-aminoethylphosphonate + 1,2-Diacyl-sn-glycerol <=> CMP + Diacylglyceryl-2-aminoethylphosphonate (R04920, EC 2.7.8.1). Catalysed by ethanolaminephosphotransferase: 111503759, bbc (111513769).
- N-Trimethyl-2-aminoethylphosphonate => CMP-N-trimethyl-2-aminoethylphosphonate. CTP + N-Trimethyl-2-aminoethylphosphonate <=> Diphosphate + CMP-N-trimethyl-2-aminoethylphosphonate (R02590, EC 2.7.7.15). Catalysed by choline-phosphate cytidylyltransferase: 111504833, 111504834.
